Lipopolysaccharide biosynthesis - Granulosicoccus antarcticus
KEGG pathway gai00540
Organism: Granulosicoccus antarcticus (Prokaryotes > Bacteria > other Gammaproteobacteria > Granulosicoccus)
Projected from a reference pathway through KEGG orthologs, so not all of it need apply to this organism.
Class: Metabolism > Glycan biosynthesis and metabolism

## KDO2-lipid A biosynthesis, Raetz pathway, LpxL-LpxM type (module M00060, partly present)
(1) UDP-N-acetyl-alpha-D-glucosamine => UDP-3-O-(3-hydroxytetradecanoyl)-N-acetylglucosamine. (3R)-3-Hydroxytetradecanoyl-[acyl-carrier protein] + UDP-N-acetyl-alpha-D-glucosamine <=> Acyl-carrier protein + UDP-3-O-(3-hydroxytetradecanoyl)-N-acetylglucosamine (R04567, EC 2.3.1.129). Catalysed by UDP-N-acetylglucosamine acyltransferase: lpxA (IMCC3135_25470).
(2) UDP-3-O-(3-hydroxytetradecanoyl)-N-acetylglucosamine => UDP-3-O-(3-hydroxytetradecanoyl)-D-glucosamine. UDP-3-O-(3-hydroxytetradecanoyl)-N-acetylglucosamine + H2O <=> UDP-3-O-(3-hydroxytetradecanoyl)-D-glucosamine + Acetate (R04587, EC 3.5.1.108). Catalysed by UDP-3-O-[3-hydroxymyristoyl] N-acetylglucosamine deacetylase: lpxC (IMCC3135_29150).
(3) UDP-3-O-(3-hydroxytetradecanoyl)-D-glucosamine => UDP-2,3-bis(3-hydroxytetradecanoyl)glucosamine. UDP-3-O-(3-hydroxytetradecanoyl)-D-glucosamine + (3R)-3-Hydroxytetradecanoyl-[acyl-carrier protein] <=> UDP-2,3-bis(3-hydroxytetradecanoyl)glucosamine + Acyl-carrier protein (R04550, EC 2.3.1.191). Catalysed by UDP-3-O-[3-hydroxymyristoyl] glucosamine N-acyltransferase: lpxD_2 (IMCC3135_25480).
(4) UDP-2,3-bis(3-hydroxytetradecanoyl)glucosamine => Lipid X. UDP-2,3-bis(3-hydroxytetradecanoyl)glucosamine + H2O <=> UMP + Lipid X (R04549, EC 3.6.1.54). Catalysed by UDP-2,3-diacylglucosamine hydrolase: lpxH (IMCC3135_21885).
(5) UDP-2,3-bis(3-hydroxytetradecanoyl)glucosamine + Lipid X => Lipid A disaccharide. UDP-2,3-bis(3-hydroxytetradecanoyl)glucosamine + Lipid X <=> UDP + Lipid A disaccharide (R04606, EC 2.4.1.182). Catalysed by lipid-A-disaccharide synthase: lpxB (IMCC3135_25465).
(6) Lipid A disaccharide => 2,3,2'3'-Tetrakis(3-hydroxytetradecanoyl)-D-glucosaminyl-1,6-beta-D-glucosamine 1,4'-bisphosphate. ATP + Lipid A disaccharide <=> ADP + 2,3,2'3'-Tetrakis(3-hydroxytetradecanoyl)-D-glucosaminyl-1,6-beta-D-glucosamine 1,4'-bisphosphate (R04657, EC 2.7.1.130). Catalysed by tetraacyldisaccharide 4'-kinase: lpxK (IMCC3135_24715).
(7) 2,3,2'3'-Tetrakis(3-hydroxytetradecanoyl)-D-glucosaminyl-1,6-beta-D-glucosamine 1,4'-bisphosphate => 3-Deoxy-D-manno-octulosonyl-lipid IV(A). 2,3,2'3'-Tetrakis(3-hydroxytetradecanoyl)-D-glucosaminyl-1,6-beta-D-glucosamine 1,4'-bisphosphate + CMP-3-deoxy-D-manno-octulosonate <=> 3-Deoxy-D-manno-octulosonyl-lipid IV(A) + CMP (R04658, EC 2.4.99.12). Catalysed by 3-deoxy-D-manno-octulosonic-acid transferase: waaA (IMCC3135_06865).
(8) 3-Deoxy-D-manno-octulosonyl-lipid IV(A) => KDO2-lipid IVA. 3-Deoxy-D-manno-octulosonyl-lipid IV(A) + CMP-3-deoxy-D-manno-octulosonate <=> KDO2-lipid IVA + CMP (R05074, EC 2.4.99.13). Catalysed by 3-deoxy-D-manno-octulosonic-acid transferase: waaA.
(9) KDO2-lipid IVA => Lauroyl-KDO2-lipid IV(A). Dodecanoyl-[acyl-carrier protein] + KDO2-lipid IVA <=> Lauroyl-KDO2-lipid IV(A) + Acyl-carrier protein (R05146, EC 2.3.1.241). Catalysed by Kdo2-lipid IVA lauroyltransferase/acyltransferase: lpxL_1 (IMCC3135_06870), lpxL_2 (IMCC3135_32180).
(10) Lauroyl-KDO2-lipid IV(A) => KDO2-lipid A. Reaction R05075. No gene is listed for this step.

## Further reactions
1-Dephospho-KDO2-lipid A => 1-PEtN-KDO2-lipid A. Phosphatidylethanolamine + 1-Dephospho-KDO2-lipid A <=> Diacylglycerol + 1-PEtN-KDO2-lipid A (R12202, EC 2.7.8.43). Catalysed by lipid A ethanolaminephosphotransferase: eptA (IMCC3135_11270).
3-Deoxy-D-manno-octulosonyl-lipid IV(A) => 4-O-Phospho-alpha-Kdo-(2->6)-lipid IVA. 3-Deoxy-D-manno-octulosonyl-lipid IV(A) + ATP <=> 4-O-Phospho-alpha-Kdo-(2->6)-lipid IVA + ADP (R09767, EC 2.7.1.166). Catalysed by 3-deoxy-D-manno-octulosonic acid kinase: kdkA (IMCC3135_06860).
KDO2-lipid A => KDO2-lipid A 1-(2-aminoethyl diphosphate). Phosphatidylethanolamine + KDO2-lipid A <=> Diacylglycerol + KDO2-lipid A 1-(2-aminoethyl diphosphate) (R11555, EC 2.7.8.43). Catalysed by lipid A ethanolaminephosphotransferase: eptA.
KDO2-lipid A 1-(2-aminoethyl diphosphate) => KDO2-lipid A 1,4'-bis(2-aminoethyl diphosphate). Phosphatidylethanolamine + KDO2-lipid A 1-(2-aminoethyl diphosphate) <=> Diacylglycerol + KDO2-lipid A 1,4'-bis(2-aminoethyl diphosphate) (R11557, EC 2.7.8.43). Catalysed by lipid A ethanolaminephosphotransferase: eptA.
Octadecanoyl-[acyl-carrier protein] + H. pylori KDO2-lipid IVA <=> Stearoyl-KDO2-lipid IVA + Acyl-carrier protein (R12193, EC 2.3.1.-). Catalysed by Kdo2-lipid IVA lauroyltransferase/acyltransferase: lpxL_1, lpxL_2.
3-Deoxy-D-manno-octulosonyl-lipid IV(A) + CMP-3-deoxy-D-manno-octulosonate <=> Di[3-deoxy-D-manno-octulosonyl]-lipid IV(A) + CMP (R06285, EC 2.4.99.13). Catalysed by 3-deoxy-D-manno-octulosonic-acid transferase: waaA.
